Tricarboxylic acid cycle in Bifidobacterium olomucense

Class: Carbohydrate metabolism. Proteins placed by automatic annotation (unreviewed entries).

Sub-pathway: isocitrate from oxaloacetate
Step 1 of 2: citrate synthase (unknown stereospecificity) (EC 2.3.3.16); citrate (Si)-synthase (EC 2.3.3.1). Genes: G1C97_0299 (A0A7Y0HUN1)
  oxaloacetate + acetyl-CoA + H2O = citrate + CoA + H(+) [RHEA:16845]
Step 2 of 2: aconitate hydratase (EC 4.2.1.3); 2-methylisocitrate dehydratase (EC 4.2.1.99). Genes: G1C97_0615 (A0A7Y0HVX3)
  citrate = D-threo-isocitrate [RHEA:10336]
  (2S,3R)-3-hydroxybutane-1,2,3-tricarboxylate = 2-methyl-cis-aconitate + H2O [RHEA:17941]

Sub-pathway: succinate from succinyl-CoA (ligase route)
Step 1 of 1: succinate--CoA ligase (ADP-forming) (EC 6.2.1.5); succinate--CoA ligase (GDP-forming) (EC 6.2.1.4). Genes: sucD (G1C97_0915, A0A7Y0HW56), sucC (G1C97_0916, A0A7Y0HX49)
  succinate + ATP + CoA = succinyl-CoA + ADP + phosphate [RHEA:17661]
  GTP + succinate + CoA = succinyl-CoA + GDP + phosphate [RHEA:22120]
